Pantothenate and CoA biosynthesis - Thiopseudomonas alkaliphila
KEGG pathway pbb00770
Organism: Thiopseudomonas alkaliphila (Prokaryotes > Bacteria > other Gammaproteobacteria > Thiopseudomonas)
Genes are placed on KEGG's reference pathway by orthology. The organism may not use every step.
Class: Metabolism > Metabolism of cofactors and vitamins

Coenzyme A biosynthesis, pantothenate => CoA (module M00120, complete in this genome)
Step 1: Pantothenate => D-4'-Phosphopantothenate. ATP + Pantothenate <=> ADP + D-4'-Phosphopantothenate (R03018, EC 2.7.1.33). Catalysed by type III pantothenate kinase: AKN87_09905.
Step 2: D-4'-Phosphopantothenate => (R)-4'-Phosphopantothenoyl-L-cysteine. CTP + D-4'-Phosphopantothenate + L-Cysteine <=> CMP + Diphosphate + (R)-4'-Phosphopantothenoyl-L-cysteine (R04231, EC 6.3.2.5). Catalysed by phosphopantothenoylcysteine decarboxylase / phosphopantothenate---cysteine ligase: AKN87_07620.
Step 3: (R)-4'-Phosphopantothenoyl-L-cysteine => Pantetheine 4'-phosphate. (R)-4'-Phosphopantothenoyl-L-cysteine <=> Pantetheine 4'-phosphate + CO2 (R03269, EC 4.1.1.36). Catalysed by phosphopantothenoylcysteine decarboxylase / phosphopantothenate---cysteine ligase: AKN87_07620.
Step 4: Pantetheine 4'-phosphate <=> Dephospho-CoA. ATP + Pantetheine 4'-phosphate <=> Diphosphate + Dephospho-CoA (R03035, EC 2.7.7.3). Catalysed by pantetheine-phosphate adenylyltransferase: AKN87_09550.
Step 5: Dephospho-CoA => CoA. ATP + Dephospho-CoA <=> ADP + CoA (R00130, EC 2.7.1.24). Catalysed by dephospho-CoA kinase: AKN87_06470.

Pantothenate biosynthesis, valine/L-aspartate => pantothenate (module M00119, partly present)
Step 1: L-Valine <=> 3-Methyl-2-oxobutanoic acid. Reaction R01214. No gene is listed for this step.
Step 2: 3-Methyl-2-oxobutanoic acid => 2-Dehydropantoate. 5,10-Methylenetetrahydrofolate + 3-Methyl-2-oxobutanoic acid + H2O <=> Tetrahydrofolate + 2-Dehydropantoate (R01226, EC 2.1.2.11). Catalysed by 3-methyl-2-oxobutanoate hydroxymethyltransferase: panB (AKN87_05850).
Step 3: 2-Dehydropantoate <=> (R)-Pantoate. (R)-Pantoate + NADP+ <=> 2-Dehydropantoate + NADPH + H+ (R02472, EC 1.1.1.169). Catalysed by 2-dehydropantoate 2-reductase: AKN87_02360, AKN87_00405.
Step 4: New starting compound: L-Aspartate => beta-Alanine. L-Aspartate <=> beta-Alanine + CO2 (R00489, EC 4.1.1.11). Catalysed by aspartate 1-decarboxylase: AKN87_05860.
Step 5: (R)-Pantoate + beta-Alanine => Pantothenate. ATP + (R)-Pantoate + beta-Alanine <=> AMP + Diphosphate + Pantothenate (R02473, EC 6.3.2.1). Catalysed by pantoate--beta-alanine ligase: AKN87_05855.

Further reactions
  Pantetheine 4'-phosphate <=> Dephospho-CoA. Dephospho-CoA + H2O <=> Pantetheine 4'-phosphate + AMP (R03036, EC 3.6.1.9). Catalysed by nucleoside triphosphate diphosphatase: AKN87_10790.
  Pyruvate => (S)-2-Acetolactate. (S)-2-Acetolactate + CO2 <=> 2 Pyruvate (R00226, EC 2.2.1.6). Catalysed by acetolactate synthase I/II/III large subunit: AKN87_11950; acetolactate synthase I/III small subunit: ilvH (AKN87_11955).
  (S)-2-Acetolactate => (R)-2,3-Dihydroxy-3-methylbutanoate. (R)-2,3-Dihydroxy-3-methylbutanoate + NADP+ <=> (S)-2-Acetolactate + NADPH + H+ (R04439, EC 1.1.1.86). Catalysed by ketol-acid reductoisomerase: AKN87_11960.
  (R)-2,3-Dihydroxy-3-methylbutanoate => 3-Methyl-2-oxobutanoic acid. (R)-2,3-Dihydroxy-3-methylbutanoate <=> 3-Methyl-2-oxobutanoic acid + H2O (R04441, EC 4.2.1.9). Catalysed by dihydroxy-acid dehydratase: AKN87_08585.
  Pantetheine => Pantetheine 4'-phosphate. ATP + Pantetheine <=> ADP + Pantetheine 4'-phosphate (R02971, EC 2.7.1.33). Catalysed by type III pantothenate kinase: AKN87_09905.
  N-((R)-Pantothenoyl)-L-cysteine => (R)-4'-Phosphopantothenoyl-L-cysteine. ATP + N-((R)-Pantothenoyl)-L-cysteine <=> ADP + (R)-4'-Phosphopantothenoyl-L-cysteine (R04391, EC 2.7.1.33). Catalysed by type III pantothenate kinase: AKN87_09905.

Modules complete in this genome
  Coenzyme A biosynthesis, pantothenate => CoA (M00120)
